A KEGG organism pathway
Organism: Corticium candelabrum (Eukaryotes > Animals > other Metazoa > Poriferans)
Genes are placed on KEGG's reference pathway by orthology. The organism may not use every step.
Only part of this genome's gene assignments is listed here.

[Genes]
- 134195354: 20S proteasome subunit alpha 6 [K02725; EC 3.4.25.1]
- 134194505: 20S proteasome subunit alpha 2 [K02726; EC 3.4.25.1]
- 134179451: 20S proteasome subunit alpha 7 [K02727; EC 3.4.25.1]
- 134192065: 20S proteasome subunit alpha 3 [K02728; EC 3.4.25.1]
- 134197736: 20S proteasome subunit alpha 5 [K02729; EC 3.4.25.1]
- 134179832: 20S proteasome subunit alpha 1 [K02730; EC 3.4.25.1]
- 134178217: 20S proteasome subunit alpha 4 [K02731; EC 3.4.25.1]
- 134190915: 20S proteasome subunit beta 6 [K02732; EC 3.4.25.1]
- 134183080: 20S proteasome subunit beta 4 [K02734; EC 3.4.25.1]
- 134193137: 20S proteasome subunit beta 3 [K02735; EC 3.4.25.1]
- 134189534: 20S proteasome subunit beta 7 [K02736; EC 3.4.25.1]
- 134178368: 20S proteasome subunit beta 5 [K02737; EC 3.4.25.1]
- 134178178: 20S proteasome subunit beta 1 [K02738; EC 3.4.25.1]
- 134180973: 26S proteasome regulatory subunit N1 [K03028]
- 134190701: 26S proteasome regulatory subunit N10 [K03029]
- 134195636: 26S proteasome regulatory subunit N11 [K03030]
- 134187484: 26S proteasome regulatory subunit N12 [K03031]
- 134196297: 26S proteasome regulatory subunit N2 [K03032]
- 134194458: 26S proteasome regulatory subunit N3 [K03033]
- 134184365: 26S proteasome regulatory subunit N5 [K03035]
- 134192751: 26S proteasome regulatory subunit N6 [K03036]
- 134197310: 26S proteasome regulatory subunit N7 [K03037]
- 134178973: 26S proteasome regulatory subunit N8 [K03038]
- 134185835: 26S proteasome regulatory subunit N9 [K03039]
- 134181886: 26S proteasome regulatory subunit T1 [K03061]
- 134192349: 26S proteasome regulatory subunit T4 [K03064]
- 134181012: 26S proteasome regulatory subunit T5 [K03065]
- 134195485: 26S proteasome regulatory subunit N13 [K06691]
- 134197885: proteasome activator subunit 3 (PA28 gamma) [K06698]
- 134186356: proteasome activator subunit 4 [K06699]
- 134195702: proteasome inhibitor subunit 1 (PI31) [K06700]
- 134194471: 26 proteasome complex subunit DSS1 [K10881]
- 134189566: proteasome maturation protein [K11599]

The pathway described above: Proteasome - Corticium candelabrum
KEGG pathway cclm03050
Class: Genetic Information Processing > Folding, sorting and degradation
